Organism: Chenopodium quinoa
Source: MapMan bin assignment (MapMan store resource 546)

Pullulanase (2):
aur62029688-ra, aur62006360-ra

MapMan bin: Carbohydrate metabolism > starch metabolism > degradation > hydrolysis and phosphorolysis > starch-debranching activities
Identifier: 3.2.3.3.2
Parent bin: Carbohydrate metabolism > starch metabolism > degradation > hydrolysis and phosphorolysis
Child terms with annotated genes: Carbohydrate metabolism > starch metabolism > degradation > hydrolysis and phosphorolysis > starch-debranching activities > pullulanase (PU1) (2)
